Digestion and absorption

Organism: Saccharomyces cerevisiae
Source: Reactome R-SCE-8963743

Inferred computationally, by protein orthology, from the curated human pathway; names of forms and residue numbers follow that pathway's proteins.

Contains the pathways:
- Digestion
- Intestinal absorption

Members (sub-pathways included) (5): CTS2, NCR1, PHO8, VPS73, YBR241C